L-alanine degradation via dehydrogenase pathway in Streptomyces stelliscabiei

Class: Amino-acid degradation. Proteins placed by automatic annotation (unreviewed entries).

Sub-pathway: NH(3) and pyruvate from L-alanine
Step 1 of 1: alanine dehydrogenase (EC 1.4.1.1). Genes: H4687_002153 (A0A8I0P4G3)
  L-alanine + NAD(+) + H2O = pyruvate + NH4(+) + NADH + H(+) [RHEA:18405]
